One subsystem of Path2Models BMID000000140798, a genome-scale metabolic model of Rickettsia rickettsii (strain Sheila Smith): 2 reactions and 2 genes.
The model assigns no subsystems; reactions are grouped by the KEGG pathway of their KEGG reaction, so a group may be only a fragment of its pathway. Arrows are two-way because the pipeline did not curate directions.

1. 1D-myo-Inositol 3-phosphate phosphohydrolase, EC 3.1.3.25
   H2O + 1D-myo-inositol 3-phosphate(2-) <=> myo-inositol + phosphate  (intracellular)
   Genes: A1G_RS01665 [A1G_01850]

2. dTDP-6-deoxy-L-talose:NADP+ 4-oxidoreductase, EC 1.1.1.133, 1.1.1.134
   H(+) + dTDP-4-dehydro-6-deoxy-L-mannose(2-) + NADPH <=> NADP(+) + dTDP-6-deoxy-beta-L-mannose  (intracellular)
   Genes: A1G_RS02340 [A1G_02590]

Genes: A1G_RS01665, A1G_RS02340

Subsystem: Streptomycin biosynthesis